MapMan bin: Phytohormone action > abscisic acid > biosynthesis > xanthoxin oxidase (ABA2)
Species: Saccharum spontaneum
Database: MapMan bin assignment (PLAZA 5.0)
Identifier: 11.1.1.5
Parent bin: Phytohormone action > abscisic acid > biosynthesis

Genes assigned to this bin (2):
- Sspon.01G0062350-1D
- Sspon.01G0062350-1P
